Organism: Aliicoccus persicus. Proteins placed by automatic annotation (unreviewed entries).

Sub-pathway: NH(3) and pyruvate from L-alanine
Step 1 of 1: alanine dehydrogenase (EC 1.4.1.1). Genes: SAMN05192557_0627 (A0A662Z1U4)
  L-alanine + NAD(+) + H2O = pyruvate + NH4(+) + NADH + H(+) [RHEA:18405]

Pathway: L-alanine degradation via dehydrogenase pathway (amino-acid degradation) in Aliicoccus persicus.
